One subsystem of ecYeastGEM (ecModels, model), a genome-scale metabolic model of Saccharomyces cerevisiae S288C: 55 reactions and 24 genes.

1. 5'-nucleotidase (CMP) (arm)
   CMP + H2O -> pmet_r_0076  (cytoplasm)
   Genes: PHM8 or SDT1

2. 5'-nucleotidase (CMP) (No1)
   pmet_r_0076 + 3.3347e-07 prot_P40025 -> cytidine + phosphate  (cytoplasm)
   Genes: PHM8

3. 5'-nucleotidase (CMP) (No2)
   pmet_r_0076 + 3.3347e-07 prot_P53078 -> cytidine + phosphate  (cytoplasm)
   Genes: SDT1

4. 5'-nucleotidase (IMP) (No1)
   H2O + IMP + 7.391e-07 prot_Q99312 -> inosine + phosphate  (cytoplasm)
   Genes: ISN1

5. inosine phosphorylase (No1)
   inosine + phosphate + 2.3343e-06 prot_Q05788 -> alpha-D-ribose 1-phosphate(2-) + hypoxanthine  (cytoplasm)
   Genes: PNP1

6. guanosine phosphorylase (reversible) (No1)
   alpha-D-ribose 1-phosphate(2-) + guanine + 1.7581e-06 prot_Q05788 -> guanosine + phosphate  (cytoplasm)
   Genes: PNP1

7. guanosine phosphorylase (No1)
   guanosine + phosphate + 4.7081e-06 prot_Q05788 -> alpha-D-ribose 1-phosphate(2-) + guanine  (cytoplasm)
   Genes: PNP1

8. inosine phosphorylase (reversible) (No1)
   alpha-D-ribose 1-phosphate(2-) + hypoxanthine + 2.1872e-06 prot_Q05788 -> inosine + phosphate  (cytoplasm)
   Genes: PNP1

9. 5'-nucleotidase (UMP) (arm)
   H2O + UMP -> pmet_r_0078  (cytoplasm)
   Genes: PHM8 or SDT1

10. 5'-nucleotidase (UMP) (No1)
   3.3347e-07 prot_P40025 + pmet_r_0078 -> phosphate + uridine  (cytoplasm)
   Genes: PHM8

11. uridine hydrolase (No1)
   H2O + uridine + 1.3889e-05 prot_Q04179 -> D-ribose + uracil  (cytoplasm)
   Genes: URH1

12. 5'-nucleotidase (UMP) (No2)
   3.3347e-07 prot_P53078 + pmet_r_0078 -> phosphate + uridine  (cytoplasm)
   Genes: SDT1

13. NAD diphosphatase (No1)
   H2O [peroxisome] + NAD [peroxisome] + 0.11111 prot_P53164 [cytoplasm] -> AMP [peroxisome] + 2 H+ [peroxisome] + NMN [peroxisome]
   Genes: NPY1

14. NAD kinase (arm)
   ATP + NAD -> pmet_r_0765  (cytoplasm)
   Genes: YEF1 or UTR1

15. NAD kinase (No1)
   pmet_r_0765 + 0.00033069 prot_P32622 -> ADP + H+ + NADP(+)  (cytoplasm)
   Genes: YEF1

16. succinate-semialdehyde dehydrogenase (NADP) (No1)
   H2O + NADP(+) + succinic semialdehyde + 1.2291e-05 prot_P38067 -> 2 H+ + NADPH + succinate  (cytoplasm)
   Genes: UGA2

17. NAD kinase (No2)
   pmet_r_0765 + 0.00010365 prot_P21373 -> ADP + H+ + NADP(+)  (cytoplasm)
   Genes: UTR1

18. NAD kinase (arm)
   ATP + NAD -> pmet_r_0766  (mitochondrion)
   Genes: YEF1 or UTR1 or POS5

19. NAD kinase (No1)
   0.00033069 prot_P32622 [cytoplasm] + pmet_r_0766 [mitochondrion] -> ADP [mitochondrion] + H+ [mitochondrion] + NADP(+) [mitochondrion]
   Genes: YEF1

20. NAD kinase (No2)
   0.00010365 prot_P21373 [cytoplasm] + pmet_r_0766 [mitochondrion] -> ADP [mitochondrion] + H+ [mitochondrion] + NADP(+) [mitochondrion]
   Genes: UTR1

21. NAD kinase (No3)
   pmet_r_0766 [mitochondrion] + 0.00033069 prot_Q06892 [cytoplasm] -> ADP [mitochondrion] + H+ [mitochondrion] + NADP(+) [mitochondrion]
   Genes: POS5

22. NAD nucleosidase nuclear (arm)
   H2O + NAD -> pmet_r_0767  (nucleus)
   Genes: SIR2 or HST4 or HST1 or HST3 or HST2

23. NAD nucleosidase nuclear (No1)
   pmet_r_0767 [nucleus] + 1.7253e-06 prot_P06700 [cytoplasm] -> ADP-ribose [nucleus] + H+ [nucleus] + nicotinamide [nucleus]
   Genes: SIR2

24. NAD nucleosidase nuclear (No2)
   pmet_r_0767 [nucleus] + 1.7253e-06 prot_P53688 [cytoplasm] -> ADP-ribose [nucleus] + H+ [nucleus] + nicotinamide [nucleus]
   Genes: HST4

25. NAD nucleosidase nuclear (No3)
   pmet_r_0767 [nucleus] + 1.7253e-06 prot_P53685 [cytoplasm] -> ADP-ribose [nucleus] + H+ [nucleus] + nicotinamide [nucleus]
   Genes: HST1

26. NAD nucleosidase nuclear (No4)
   pmet_r_0767 [nucleus] + 1.7253e-06 prot_P53687 [cytoplasm] -> ADP-ribose [nucleus] + H+ [nucleus] + nicotinamide [nucleus]
   Genes: HST3

27. NAD nucleosidase nuclear (No5)
   pmet_r_0767 [nucleus] + 1.7253e-06 prot_P53686 [cytoplasm] -> ADP-ribose [nucleus] + H+ [nucleus] + nicotinamide [nucleus]
   Genes: HST2

28. NADH kinase (arm)
   ATP + NADH -> pmet_r_0771  (cytoplasm)
   Genes: YEF1 or UTR1

29. NADH kinase (No1)
   1.7253e-05 prot_P32622 + pmet_r_0771 -> ADP + H+ + NADPH  (cytoplasm)
   Genes: YEF1

30. NADH kinase (No2)
   0.00010365 prot_P21373 + pmet_r_0771 -> ADP + H+ + NADPH  (cytoplasm)
   Genes: UTR1

31. NADH kinase mitochondrial (arm)
   ATP + NADH -> pmet_r_0772  (mitochondrion)
   Genes: YEF1 or UTR1 or POS5

32. NADH kinase mitochondrial (No1)
   1.7253e-05 prot_P32622 [cytoplasm] + pmet_r_0772 [mitochondrion] -> ADP [mitochondrion] + H+ [mitochondrion] + NADPH [mitochondrion]
   Genes: YEF1

33. NADH kinase mitochondrial (No2)
   0.00010365 prot_P21373 [cytoplasm] + pmet_r_0772 [mitochondrion] -> ADP [mitochondrion] + H+ [mitochondrion] + NADPH [mitochondrion]
   Genes: UTR1

34. NADH kinase mitochondrial (No3)
   1.7253e-05 prot_Q06892 [cytoplasm] + pmet_r_0772 [mitochondrion] -> ADP [mitochondrion] + H+ [mitochondrion] + NADPH [mitochondrion]
   Genes: POS5

35. NAPRtase (No1)
   ATP [mitochondrion] + H+ [mitochondrion] + nicotinate [mitochondrion] + PRPP [mitochondrion] + 0.0011111 prot_P39683 [cytoplasm] -> ADP [mitochondrion] + diphosphate [mitochondrion] + nicotinic acid D-ribonucleotide [mitochondrion] + phosphate [mitochondrion]
   Genes: NPT1

36. nicotinamide-nucleotide adenylyltransferase (arm)
   ATP + H+ + NMN -> pmet_r_0784  (nucleus)
   Genes: NMA2 or NMA1

37. nicotinamide-nucleotide adenylyltransferase (No1)
   pmet_r_0784 [nucleus] + 0.00011526 prot_P53204 [cytoplasm] -> diphosphate [nucleus] + NAD [nucleus]
   Genes: NMA2

38. nicotinamide-nucleotide adenylyltransferase (No2)
   0.00011526 prot_Q06178 [cytoplasm] + pmet_r_0784 [nucleus] -> diphosphate [nucleus] + NAD [nucleus]
   Genes: NMA1

39. nicotinate-nucleotide diphosphorylase (carboxylating) (No1)
   2 H+ + PRPP + quinolinate + 4.6296e-05 prot_P43619 -> CO2 + diphosphate + nicotinic acid D-ribonucleotide  (cytoplasm)
   Genes: BNA6

40. nicotinate-nucleotide adenylyltransferase (arm)
   ATP + H+ + nicotinic acid D-ribonucleotide -> pmet_r_0785  (cytoplasm)
   Genes: NMA2 or NMA1

41. nicotinate-nucleotide adenylyltransferase (No1)
   0.00011526 prot_P53204 + pmet_r_0785 -> deamido-NAD(+) + diphosphate  (cytoplasm)
   Genes: NMA2

42. NAD synthase (No1)
   ATP + deamido-NAD(+) + H2O + L-glutamine + 4.3403e-05 prot_P38795 -> AMP + diphosphate + H+ + L-glutamate + NAD  (cytoplasm)
   Genes: QNS1

43. nicotinate-nucleotide adenylyltransferase (No2)
   0.00011526 prot_Q06178 + pmet_r_0785 -> deamido-NAD(+) + diphosphate  (cytoplasm)
   Genes: NMA1

44. nicotinate-nucleotide diphosphorylase (carboxylating) (No1)
   2 H+ [mitochondrion] + PRPP [mitochondrion] + quinolinate [mitochondrion] + 4.6296e-05 prot_P43619 [cytoplasm] -> CO2 [mitochondrion] + diphosphate [mitochondrion] + nicotinic acid D-ribonucleotide [mitochondrion]
   Genes: BNA6

45. purine-nucleoside phosphorylase (No1)
   nicotinamide ribose + phosphate + 4.9603e-06 prot_Q07938 + 4.9603e-06 prot_Q04179 + 4.9603e-06 prot_Q05788 -> alpha-D-ribose 1-phosphate(2-) + H+ + nicotinamide  (cytoplasm)
   Genes: URH1 and MEU1 and PNP1

46. nicotinamidase (No1)
   H2O + nicotinamide + 7.3099e-05 prot_P53184 -> ammonium + nicotinate  (cytoplasm)
   Genes: PNC1

47. NAPRtase (No1)
   ATP + H+ + nicotinate + PRPP + 0.0011111 prot_P39683 -> ADP + diphosphate + nicotinic acid D-ribonucleotide + phosphate  (cytoplasm)
   Genes: NPT1

48. ribosylnicotinamide kinase (No1)
   ATP + nicotinamide ribose + 0.0001634 prot_P53915 -> ADP + H+ + NMN  (cytoplasm)
   Genes: NRK1

49. nicotinamide-nucleotide adenylyltransferase (arm)
   ATP + H+ + NMN -> pmet_r_0783  (cytoplasm)
   Genes: POF1 or NMA1

50. nicotinamide-nucleotide adenylyltransferase (No1)
   pmet_r_0783 + 0.00011526 prot_P25576 -> diphosphate + NAD  (cytoplasm)
   Genes: POF1

51. nicotinamide-nucleotide adenylyltransferase (No2)
   pmet_r_0783 + 0.00011526 prot_Q06178 -> diphosphate + NAD  (cytoplasm)
   Genes: NMA1

52. NAD synthase (No1)
   ATP [nucleus] + deamido-NAD(+) [nucleus] + H2O [nucleus] + L-glutamine [nucleus] + 4.3403e-05 prot_P38795 [cytoplasm] -> AMP [nucleus] + diphosphate [nucleus] + H+ [nucleus] + L-glutamate [nucleus] + NAD [nucleus]
   Genes: QNS1

53. NAD synthase (reversible) (No1)
   AMP [nucleus] + diphosphate [nucleus] + H+ [nucleus] + L-glutamate [nucleus] + NAD [nucleus] + 4.3403e-05 prot_P38795 [cytoplasm] -> ATP [nucleus] + deamido-NAD(+) [nucleus] + H2O [nucleus] + L-glutamine [nucleus]
   Genes: QNS1

54. guanosine phosphorylase (No1)
   guanosine [mitochondrion] + phosphate [mitochondrion] + 4.7081e-06 prot_Q05788 [cytoplasm] -> alpha-D-ribose 1-phosphate(2-) [mitochondrion] + guanine [mitochondrion]
   Genes: PNP1

55. guanosine phosphorylase (reversible) (No1)
   alpha-D-ribose 1-phosphate(2-) [mitochondrion] + guanine [mitochondrion] + 1.7581e-06 prot_Q05788 [cytoplasm] -> guanosine [mitochondrion] + phosphate [mitochondrion]
   Genes: PNP1

Genes: PHM8, SDT1, ISN1, NPY1, YEF1, UTR1, POS5, SIR2, HST4, HST1, HST3, HST2, QNS1, NPT1, PNC1, POF1, NMA1, NMA2, BNA6, URH1, MEU1, PNP1, NRK1, UGA2

Subsystem: Nicotinate and nicotinamide metabolism